Organism: Ananas comosus
Source: MapMan bin assignment (PLAZA 5.0)

Genes assigned to this bin (5):
Aco001299 Aco029578 Aco002717 Aco019674 Aco001300

MapMan bin: Protein modification > targeting peptide maturation > mitochondrion > targeting peptid degrading peptidase (PreP)
Identifier: 18.11.2.6
Parent bin: Protein modification > targeting peptide maturation > mitochondrion
